DTMP biosynthesis via salvage pathway in Tranquillimonas alkanivorans

Class: Pyrimidine metabolism. Proteins placed by automatic annotation (unreviewed entries).

Sub-pathway: dTMP from thymine
Step 1 of 2: thymidine phosphorylase (EC 2.4.2.4); pyrimidine-nucleoside phosphorylase (EC 2.4.2.2). Genes: deoA (SAMN04488047_11273, A0A1I5SZH5)
  thymidine + phosphate = 2-deoxy-alpha-D-ribose 1-phosphate + thymine [RHEA:16037]
